# Quorum sensing - Brachyspira murdochii
KEGG pathway brm02024
Organism: Brachyspira murdochii (Prokaryotes > Bacteria > Spirochaetota > Brachyspira)
Derived from the reference map by orthology, which does not show that the pathway is active here.
Class: Cellular Processes > Cellular community - prokaryotes

Genes:
Bmur_2133: Anthranilate synthase [K01657; EC 4.1.3.27]
Bmur_2132: glutamine amidotransferase of anthranilate synthase [K01658; EC 4.1.3.27]
Bmur_0054: AMP-dependent synthetase and ligase [K01897; EC 6.2.1.3]
Bmur_1205: AMP-dependent synthetase and ligase [K01897; EC 6.2.1.3]
Bmur_0098: putative transcriptional regulator, Crp/Fnr family [K10914]
Bmur_1523: riboflavin biosynthesis protein RibD [K11752; EC 3.5.4.26, 1.1.1.193]
Bmur_1588: extracellular solute-binding protein family 5 [K15580]
Bmur_2170: extracellular solute-binding protein family 5 [K15580]
Bmur_2238: extracellular solute-binding protein family 5 [K15580]
Bmur_1448: extracellular solute-binding protein family 5 [K15580]
Bmur_0586: extracellular solute-binding protein family 5 [K15580]
Bmur_0587: extracellular solute-binding protein family 5 [K15580]
Bmur_0603: extracellular solute-binding protein family 5 [K15580]
Bmur_0267: extracellular solute-binding protein family 5 [K15580]
Bmur_2023: extracellular solute-binding protein family 5 [K15580]
Bmur_2024: extracellular solute-binding protein family 5 [K15580]
Bmur_1803: extracellular solute-binding protein family 5 [K15580]
Bmur_2743: extracellular solute-binding protein family 5 [K15580]
Bmur_1602: extracellular solute-binding protein family 5 [K15580]
Bmur_1590: extracellular solute-binding protein family 5 [K15580]
Bmur_0728: extracellular solute-binding protein family 5 [K15580]
Bmur_0759: binding-protein-dependent transport systems inner membrane component [K15581]
Bmur_0758: binding-protein-dependent transport systems inner membrane component [K15582]
Bmur_0757: oligopeptide/dipeptide ABC transporter, ATPase subunit [K15583]
Bmur_0756: oligopeptide/dipeptide ABC transporter, ATPase subunit [K10823]
Bmur_0396: extracellular solute-binding protein family 5 [K02035]
Bmur_0315: binding-protein-dependent transport systems inner membrane component [K02033]
Bmur_0314: binding-protein-dependent transport systems inner membrane component [K02034]
Bmur_0369: oligopeptide/dipeptide ABC transporter, ATPase subunit [K02031]
Bmur_1109: membrane protein insertase, YidC/Oxa1 family [K03217]
Bmur_1952: preprotein translocase, SecE subunit [K03073]
Bmur_0494: preprotein translocase, SecG subunit [K03075]
Bmur_1856: preprotein translocase, SecY subunit [K03076]
Bmur_1572: preprotein translocase, YajC subunit [K03210]
Bmur_0858: preprotein translocase, SecA subunit [K03070; EC 7.4.2.8]
Bmur_2618: signal recognition particle-docking protein FtsY [K03110]
Bmur_1091: GTP-binding signal recognition particle SRP54 G-domain protein [K03106; EC 3.6.5.4]
